Glycerol degradation via glycerol kinase pathway in Thiomonas delicata

Class: Polyol metabolism. Proteins placed by automatic annotation (unreviewed entries).

Sub-pathway: sn-glycerol 3-phosphate from glycerol
Step 1 of 1: glycerol kinase (EC 2.7.1.30). Genes: glpK (THIARS_70139, A0A238D5L7)
  glycerol + ATP = sn-glycerol 3-phosphate + ADP + H(+) [RHEA:21644]
